L-arginine biosynthesis IV (archaebacteria) in Fragilariopsis cylindrus
Subsystem of 16bestgem Fragilariopsis cylindrus, a genome-scale metabolic model of Fragilariopsis cylindrus. It holds 4 reactions and 9 genes.

1. Carbon-dioxide:L-glutamine amido-ligase (ADP-forming,
   2 ATP + L-glutamine + hydrogencarbonate + H2O → L-glutamate + carbamoyl phosphate + 2 ADP + phosphate + 2 H+  (cytosol)
   Genes: (FRACYDRAFT_169332) or (FRACYDRAFT_264682) or (FRACYDRAFT_183642) or (FRACYDRAFT_209655) or (FRACYDRAFT_190753)

2. ornithine carbamoyltransferase
   L-ornithine + carbamoyl phosphate ⇌ H+ + L-citrulline + phosphate  (cytosol)
   Genes: FRACYDRAFT_268473

3. argininosuccinate synthase
   L-aspartate + L-citrulline + ATP → H+ + L-arginino-succinate + diphosphate + AMP  (cytosol)
   Genes: FRACYDRAFT_207847

4. argininosuccinate lyase
   L-arginino-succinate ⇌ L-arginine + fumarate  (cytosol)
   Genes: (FRACYDRAFT_262171) or (FRACYDRAFT_270426)